Vegetative structure development

Organism: Glycine max
Source: Plant Reactome R-GMA-9031670; GO: developmental vegetative growth (GO:0080186)

Inferred computationally, by protein orthology, from the curated rice pathway; names of forms and residue numbers follow that pathway's proteins.

Part of: Growth and developmental processes
Contains the pathways:
- Regulation of leaf development
- Root structure development

Members (sub-pathways included) (101): AUX28, GLYMA_02G021800, GLYMA_03G213400, GLYMA_05G051200, GLYMA_06G162000, GLYMA_07G058400, GLYMA_07G206200, GLYMA_08G086100, GLYMA_08G103200, GLYMA_08G200700, GLYMA_11G120300, GLYMA_11G228300, GLYMA_15G078800, GLYMA_15G148000, GLYMA_20G210400, LAX13, LAX14, LAX2, LBD19, LBD26, LBD7.2, LOC100499668, LOC100499872, LOC100527533, LOC100779575, LOC100780646, LOC100781129, LOC100781459, LOC100781847, LOC100783967, LOC100785716, LOC100786203, LOC100786389, LOC100786651, LOC100788440, LOC100789207, LOC100789906, LOC100791701, LOC100791754, LOC100791772, LOC100793822, LOC100793933, LOC100794266, LOC100794638, LOC100795084, LOC100795161, LOC100795691, LOC100796253, LOC100796888, LOC100796901, LOC100796970, LOC100798322, LOC100799047, LOC100799244, LOC100799837, LOC100801175, LOC100801339, LOC100801837, LOC100802159, LOC100802387, LOC100802678, LOC100802884, LOC100803321, LOC100803655, LOC100803764, LOC100804593, LOC100804702, LOC100805281, LOC100805456, LOC100806759, LOC100806771, LOC100806848, LOC100806860, LOC100806949, LOC100807040, LOC100807807, LOC100808119, LOC100808392, LOC100810013, LOC100811035, LOC100811354, LOC100812443, LOC100812567, LOC100812974, LOC100813162, LOC100813489, LOC100813899, LOC100814117, LOC100815277, LOC100815532, LOC100817330, LOC100818488, LOC102662702, LOC106794811, MAPK2, MKK4, SLR1, TIR1A, TIR1B, TIR1C, TIR1D